Glycine, serine, alanine, and threonine metabolism in Streptomyces flavovariabilis NRRL B 16367
Subsystem of EMBL GEMs Streptomyces flavovariabilis NRRL B 16367, a genome-scale metabolic model of Streptomyces flavovariabilis NRRL B 16367. It holds 4 reactions and 6 genes.
The model file names no subsystems; reactions are grouped by the subsystem or pathway that their identifiers have in BiGG, VMH, KEGG or MetaCyc, so a group may be only a fragment of its pathway.

reaction | equation | compartment | EC | gene rule | PMID
Glycine C acetyltransferase  irreversible | L-2-Amino-3-oxobutanoate + Coenzyme A → Acetyl-CoA + Glycine | cytosol | 2.3.1.37 | WP_031135190.1 | -
HSDx | L-Homoserine + Nicotinamide adenine dinucleotide ⇌ L-Aspartate 4-semialdehyde + H+ + Nicotinamide adenine dinucleotide - reduced | cytosol | 1.1.1.3 | WP_031140658.1 | -
L-allo-Threonine Aldolase | L-Allo-threonine → Acetaldehyde + Glycine | cytosol | 4.1.2.5 | WP_031132925.1 or WP_031139232.1 or WP_031140275.1 or WP_031140680.1 | -
Threonine aldolase | L-Threonine → Acetaldehyde + Glycine | cytosol | 4.1.2.5 | WP_031132925.1 or WP_031139232.1 or WP_031140275.1 or WP_031140680.1 | -

Genes: WP_031135190.1, WP_031140658.1, WP_031132925.1, WP_031139232.1, WP_031140275.1, WP_031140680.1